# Photosynthesis > photophosphorylation > photosystem II > assembly > stabilizing factor (Psb33)

Organism: Spirodela polyrhiza
Source: MapMan bin assignment (MapMan store resource 545)

Genes assigned to this bin (1):
- spipo4g0077900

Identifier: 1.1.1.3.12
Parent bin: Photosynthesis > photophosphorylation > photosystem II > assembly
